Ribosome 50S subunit in Tumebacillus avium AR23208

Genome GCF_002162355.1 (Bacilli); 33 of 33 orthologous groups present.

- RplA, Ribosomal protein L1 (COG0081): CBW65_RS08275 (WP_087456438.1, 227 aa)
- RplB, Ribosomal protein L2 (COG0090): CBW65_RS08345 (WP_087456452.1, 277 aa)
- RplC, Ribosomal protein L3 (COG0087): CBW65_RS08330 (WP_087456449.1, 207 aa)
- RplD, Ribosomal protein L4 (COG0088): CBW65_RS08335 (WP_087456450.1, 206 aa)
- RplE, Ribosomal protein L5 (COG0094): CBW65_RS08390 (WP_087456461.1, 181 aa)
- RplF, Ribosomal protein L6P/L9E (COG0097): CBW65_RS08405 (WP_087456463.1, 179 aa)
- RplI, Ribosomal protein L9 (COG0359): CBW65_RS06730 (WP_087456209.1, 148 aa)
- RplJ, Ribosomal protein L10 (COG0244): CBW65_RS08280 (WP_087456439.1, 163 aa)
- RplK, Ribosomal protein L11 (COG0080): CBW65_RS08270 (WP_087456437.1, 141 aa)
- RplL, Ribosomal protein L7/L12 (COG0222): CBW65_RS08285 (WP_087456440.1, 121 aa)
- RplM, Ribosomal protein L13 (COG0102): CBW65_RS08490 (WP_087456479.1, 144 aa)
- RplN, Ribosomal protein L14 (COG0093): CBW65_RS08380 (WP_087456459.1, 122 aa)
- RplO, Ribosomal protein L15 (COG0200): CBW65_RS08425 (WP_087456467.1, 147 aa)
- RplP, Ribosomal protein L16/L10AE (COG0197): CBW65_RS08365 (WP_087456456.1, 144 aa)
- RplQ, Ribosomal protein L17 (COG0203): CBW65_RS08480 (WP_087456477.1, 120 aa)
- RplR, Ribosomal protein L18 (COG0256): CBW65_RS08410 (WP_087456464.1, 122 aa)
- RplS, Ribosomal protein L19 (COG0335): CBW65_RS16780 (WP_087457781.1, 115 aa)
- RplT, Ribosomal protein L20 (COG0292): CBW65_RS00300 (WP_087455044.1, 119 aa)
- RplU, Ribosomal protein L21 (COG0261): CBW65_RS21555 (WP_087458617.1, 102 aa)
- RplV, Ribosomal protein L22 (COG0091): CBW65_RS08355 (WP_087456454.1, 111 aa)
- RplW, Ribosomal protein L23 (COG0089): CBW65_RS08340 (WP_087456451.1, 96 aa)
- RplX, Ribosomal protein L24 (COG0198): CBW65_RS08385 (WP_087456460.1, 109 aa)
- RplY, Ribosomal protein L25 (general stress protein Ctc) (COG1825): CBW65_RS07730 (WP_232463465.1, 216 aa)
- RpmA, Ribosomal protein L27 (COG0211): CBW65_RS21545 (WP_087458615.1, 100 aa)
- RpmB, Ribosomal protein L28 (COG0227): CBW65_RS16540 (WP_087457747.1, 63 aa)
- RpmC, Ribosomal protein L29 (COG0255): CBW65_RS08370 (WP_087456457.1, 65 aa)
- RpmD, Ribosomal protein L30/L7E (COG1841): CBW65_RS08420 (WP_087456466.1, 60 aa)
- RpmE, Ribosomal protein L31 (COG0254): CBW65_RS05320 (WP_087455952.1, 65 aa)
- RpmF, Ribosomal protein L32 (COG0333): CBW65_RS16620 (WP_087457762.1, 58 aa)
- RpmG, Ribosomal protein L33 (COG0267): CBW65_RS08255 (WP_087456435.1, 49 aa)
- RpmH, Ribosomal protein L34 (COG0230): CBW65_RS07160 (WP_087456289.1, 44 aa)
- RpmI, Ribosomal protein L35 (COG0291): CBW65_RS00305 (WP_087455045.1, 65 aa)
- RpmJ, Ribosomal protein L36 (COG0257): CBW65_RS08455 (WP_018131305.1, 37 aa)
